Chromatin organisation > post-translational histone modification > histone lysine methylation > class-I histone methyltransferase activities > PRC2 histone methylation complex > associated protein factors > PRC2-VRN-interacting factor (VIN3/VEL)
Eragrostis curvula, MapMan bin assignment (PLAZA 5.0)

Identifier: 12.3.3.2.1.2.2
Parent bin: Chromatin organisation > post-translational histone modification > histone lysine methylation > class-I histone methyltransferase activities > PRC2 histone methylation complex > associated protein factors

Genes assigned to this bin (5):
EJB05_01332, EJB05_09736, EJB05_25250, EJB05_42062, EJB05_42063
